# Thiamine metabolism - Actinomycetospora sp. NBC_00405
KEGG pathway acty00730
Organism: Actinomycetospora sp. NBC_00405 (Prokaryotes > Bacteria > Actinomycetota > Actinomycetospora)
Derived from the reference map by orthology, which does not show that the pathway is active here.
Class: Metabolism > Metabolism of cofactors and vitamins

## Thiamine salvage pathway, HMP/HET => TMP (module M00899, complete in this genome)
(1) 5-(2-Hydroxyethyl)-4-methylthiazole => 4-Methyl-5-(2-phosphooxyethyl)thiazole. ATP + 5-(2-Hydroxyethyl)-4-methylthiazole <=> ADP + 4-Methyl-5-(2-phosphooxyethyl)thiazole (R04448, EC 2.7.1.50). Catalysed by hydroxyethylthiazole kinase: thiM (OG774_15300).
(2) New starting compound: 4-Amino-5-hydroxymethyl-2-methylpyrimidine => 4-Amino-2-methyl-5-(phosphooxymethyl)pyrimidine. ATP + 4-Amino-5-hydroxymethyl-2-methylpyrimidine <=> ADP + 4-Amino-2-methyl-5-(phosphooxymethyl)pyrimidine (R03471, EC 2.7.1.49). Catalysed by hydroxymethylpyrimidine/phosphomethylpyrimidine kinase: thiD (OG774_15790), thiD (OG774_15800).
(3) 4-Amino-2-methyl-5-(phosphooxymethyl)pyrimidine => 4-Amino-5-hydroxymethyl-2-methylpyrimidine diphosphate. ATP + 4-Amino-2-methyl-5-(phosphooxymethyl)pyrimidine <=> ADP + 4-Amino-5-hydroxymethyl-2-methylpyrimidine diphosphate (R04509, EC 2.7.4.7). Catalysed by hydroxymethylpyrimidine/phosphomethylpyrimidine kinase: thiD.
(4) 4-Amino-5-hydroxymethyl-2-methylpyrimidine diphosphate + 4-Methyl-5-(2-phosphooxyethyl)thiazole => Thiamin monophosphate. 4-Amino-5-hydroxymethyl-2-methylpyrimidine diphosphate + 4-Methyl-5-(2-phosphooxyethyl)thiazole <=> Diphosphate + Thiamin monophosphate (R03223, EC 2.5.1.3). Catalysed by thiamine-phosphate pyrophosphorylase: thiE (OG774_15295), thiE (OG774_15845).

## Thiamine biosynthesis, prokaryotes, AIR (+ DXP/glycine) => TMP/TPP (module M00895, partly present)
(1) Sulfur-carrier protein => Adenylyl-[sulfur-carrier protein]. Reaction R07459. No gene is listed for this step.
(2) Adenylyl-[sulfur-carrier protein] => Thiocarboxy-[sulfur-carrier protein]. Reaction R07461. No gene is listed for this step.
(3) New starting compound: Glycine => Iminoglycine. Glycine + Oxygen <=> Iminoglycine + Hydrogen peroxide (R07463, EC 1.4.3.19). Catalysed by glycine oxidase: thiO (OG774_15840).
(4) 1-Deoxy-D-xylulose 5-phosphate + Iminoglycine + Thiocarboxy-[sulfur-carrier protein] => 2-[(2R,5Z)-2-Carboxy-4-methylthiazol-5(2H)-ylidene]ethyl phosphate. 1-Deoxy-D-xylulose 5-phosphate + Iminoglycine + Thiocarboxy-[sulfur-carrier protein] <=> 2-[(2R,5Z)-2-Carboxy-4-methylthiazol-5(2H)-ylidene]ethyl phosphate + Sulfur-carrier protein + 2 H2O (R10247, EC 2.8.1.10). Catalysed by thiazole synthase: OG774_15830.
(5) 2-[(2R,5Z)-2-Carboxy-4-methylthiazol-5(2H)-ylidene]ethyl phosphate => 2-(2-Carboxy-4-methylthiazol-5-yl)ethyl phosphate. Reaction R09977. No gene is listed for this step.
(6) New starting compound: Aminoimidazole ribotide => 4-Amino-2-methyl-5-(phosphooxymethyl)pyrimidine. Reaction R03472. No gene is listed for this step.
(7) 4-Amino-2-methyl-5-(phosphooxymethyl)pyrimidine => 4-Amino-5-hydroxymethyl-2-methylpyrimidine diphosphate. Reaction R04509 (thiD), as in step 3 of module M00899.
(8) 4-Amino-5-hydroxymethyl-2-methylpyrimidine diphosphate + 2-(2-Carboxy-4-methylthiazol-5-yl)ethyl phosphate => Thiamin monophosphate. 4-Amino-5-hydroxymethyl-2-methylpyrimidine diphosphate + 2-(2-Carboxy-4-methylthiazol-5-yl)ethyl phosphate <=> Thiamin monophosphate + Diphosphate + CO2 (R10712, EC 2.5.1.3). Catalysed by thiamine-phosphate pyrophosphorylase: thiE.
(9) Thiamin monophosphate => Thiamin diphosphate. ATP + Thiamin monophosphate <=> ADP + Thiamin diphosphate (R00617, EC 2.7.4.16). Catalysed by thiamine-monophosphate kinase: OG774_10980.

## Further reactions
Thiamin monophosphate => Thiamine. Thiamin monophosphate + H2O <=> Thiamine + Orthophosphate (R02135, EC 3.1.3.100). Catalysed by ribosome biogenesis GTPase / thiamine phosphate phosphatase: rsgA (OG774_12615), rsgA (OG774_27205).
Thiamin diphosphate => Thiamin monophosphate. Thiamin diphosphate + H2O <=> Thiamin monophosphate + Orthophosphate (R00615, EC 3.6.1.-). Catalysed by ribosome biogenesis GTPase / thiamine phosphate phosphatase: rsgA.
Thiamin diphosphate => Thiamin triphosphate. Thiamin diphosphate + ADP <=> Thiamin triphosphate + AMP (R11319, EC 2.7.4.3). Catalysed by adenylate kinase: OG774_24720.
Thiamine => 4-Amino-5-hydroxymethyl-2-methylpyrimidine + 5-(2-Hydroxyethyl)-4-methylthiazole. Thiamine + H2O <=> 4-Amino-5-hydroxymethyl-2-methylpyrimidine + 5-(2-Hydroxyethyl)-4-methylthiazole + H+ (R02133, EC 3.5.99.2). Catalysed by thiaminase (transcriptional activator TenA): tenA (OG774_02565), OG774_20975.
4-Amino-5-aminomethyl-2-methylpyrimidine => 4-Amino-5-hydroxymethyl-2-methylpyrimidine. 4-Amino-5-aminomethyl-2-methylpyrimidine + H2O <=> 4-Amino-5-hydroxymethyl-2-methylpyrimidine + Ammonia (R09993, EC 3.5.99.2). Catalysed by thiaminase (transcriptional activator TenA): tenA, OG774_20975.
D-Glyceraldehyde 3-phosphate + Pyruvate => 1-Deoxy-D-xylulose 5-phosphate. Pyruvate + D-Glyceraldehyde 3-phosphate <=> 1-Deoxy-D-xylulose 5-phosphate + CO2 (R05636, EC 2.2.1.7). Catalysed by 1-deoxy-D-xylulose-5-phosphate synthase: dxs (OG774_09460).
[Enzyme]-cysteine + L-Cysteine => [Enzyme]-S-sulfanylcysteine. [Enzyme]-cysteine + L-Cysteine <=> [Enzyme]-S-sulfanylcysteine + L-Alanine (R07460, EC 2.8.1.7). Catalysed by cysteine desulfurase: OG774_11445.

## Modules complete in this genome
Thiamine salvage pathway, HMP/HET => TMP (M00899)
